One subsystem of EMBL GEMs Haloglycomyces albus DSM 45210, a genome-scale metabolic model of Haloglycomyces albus DSM 45210: 3 reactions and 3 genes.
The model file names no subsystems; reactions are grouped by the subsystem or pathway that their identifiers have in BiGG, VMH, KEGG or MetaCyc, so a group may be only a fragment of its pathway.

- L-Homoserine + NAD+ <=> L-Aspartate 4-semialdehyde + H+ + NADH in the cytosol. HSDx (EC 1.1.1.3), encoded by WP_025273850.1.
- L-Allo-threonine => Acetaldehyde + Glycine in the cytosol. L-allo-Threonine Aldolase (EC 4.1.2.5), encoded by WP_025273210.1 or WP_025274985.1.
- L-Threonine => Acetaldehyde + Glycine in the cytosol. Threonine aldolase (EC 4.1.2.5), encoded by WP_025273210.1 or WP_025274985.1.

Subsystem: Glycine, serine, alanine, and threonine metabolism